Pathway: Arginine biosynthesis - Heterocephalus glaber (naked mole-rat)
KEGG pathway hgl00220
Organism: Heterocephalus glaber (naked mole-rat) (Eukaryotes > Animals > Mammals > Rodents)
Derived from the reference map by orthology, which does not show that the pathway is active here.
Class: Metabolism > Amino acid metabolism

Urea cycle (module M00029, complete in this genome)
Step 1: Ammonia => Carbamoyl phosphate. 2 ATP + Ammonia + CO2 + H2O <=> 2 ADP + Orthophosphate + Carbamoyl phosphate (R00149, EC 6.3.4.16). Catalysed by carbamoyl-phosphate synthase (ammonia): Cps1 (101696508).
Step 2: Carbamoyl phosphate + L-Ornithine => L-Citrulline. Carbamoyl phosphate + L-Ornithine <=> Orthophosphate + L-Citrulline (R01398, EC 2.1.3.3). Catalysed by ornithine carbamoyltransferase: Otc (101706852).
Step 3: L-Citrulline + L-Aspartate => N-(L-Arginino)succinate. ATP + L-Citrulline + L-Aspartate <=> AMP + Diphosphate + N-(L-Arginino)succinate (R01954, EC 6.3.4.5). Catalysed by argininosuccinate synthase: Ass1 (101696499).
Step 4: N-(L-Arginino)succinate => L-Arginine + Fumarate. N-(L-Arginino)succinate <=> Fumarate + L-Arginine (R01086, EC 4.3.2.1). Catalysed by argininosuccinate lyase: Asl (101709923).
Step 5: L-Arginine => L-Ornithine + Urea. L-Arginine + H2O <=> L-Ornithine + Urea (R00551, EC 3.5.3.1). Catalysed by arginase: Arg2 (101717125), Arg1 (101703947).

Ornithine-ammonia cycle (module M00978, partly present)
Step 1: Ammonia => L-Glutamine. ATP + L-Glutamate + Ammonia <=> ADP + Orthophosphate + L-Glutamine (R00253, EC 6.3.1.2). Catalysed by glutamine synthetase: 101696542, Glul (101703275).
Step 2: L-Glutamine => Carbamoyl phosphate. 2 ATP + L-Glutamine + HCO3- + H2O <=> 2 ADP + Orthophosphate + L-Glutamate + Carbamoyl phosphate (R00575, EC 6.3.5.5). Catalysed by carbamoyl-phosphate synthase / aspartate carbamoyltransferase / dihydroorotase: Cad (101710382).
Step 3: Carbamoyl phosphate => L-Citrulline. Reaction R01398 (Otc), as in step 2 of module M00029.
Step 4: L-Citrulline => N-(L-Arginino)succinate. Reaction R01954 (Ass1), as in step 3 of module M00029.
Step 5: N-(L-Arginino)succinate => L-Arginine. Reaction R01086 (Asl), as in step 4 of module M00029.
Step 6: L-Arginine => CO2 + Ammonia. Reaction R13308. No gene is listed for this step.

Further reactions
- L-Glutamate => N-Acetyl-L-glutamate. Acetyl-CoA + L-Glutamate <=> CoA + N-Acetyl-L-glutamate (R00259, EC 2.3.1.1). Catalysed by N-acetylglutamate synthase: Nags (101696446).
- N-Acetylornithine => L-Ornithine. N-Acetylornithine + H2O <=> Acetate + L-Ornithine (R00669, EC 3.5.1.14). Catalysed by aminoacylase: Acy1 (101696409).
- L-Glutamate <=> Ammonia. L-Glutamate + NAD+ + H2O <=> 2-Oxoglutarate + Ammonia + NADH + H+ (R00243, EC 1.4.1.3). Catalysed by glutamate dehydrogenase (NAD(P)+): Glud1 (101699446).
- L-Glutamate <=> Ammonia. L-Glutamate + NADP+ + H2O <=> 2-Oxoglutarate + Ammonia + NADPH + H+ (R00248, EC 1.4.1.3). Catalysed by glutamate dehydrogenase (NAD(P)+): Glud1.
- L-Arginine <=> L-Citrulline. 2 L-Arginine + 4 Oxygen + 3 NADPH + 3 H+ <=> 2 Nitric oxide + 2 L-Citrulline + 3 NADP+ + 4 H2O (R00557, EC 1.14.13.39). Catalysed by nitric-oxide synthase, brain: Nos1 (101711993); nitric-oxide synthase, inducible: Nos2 (101699617); nitric-oxide synthase, endothelial: Nos3 (101711110).
- L-Glutamine => Ammonia. L-Glutamine + H2O <=> L-Glutamate + Ammonia (R00256, EC 3.5.1.2, 6.3.5.5). Catalysed by glutaminase: Gls2 (101705236), Gls (101719951); carbamoyl-phosphate synthase / aspartate carbamoyltransferase / dihydroorotase: Cad.
- 2-Oxoglutarate => L-Glutamate. L-Alanine + 2-Oxoglutarate <=> Pyruvate + L-Glutamate (R00258, EC 2.6.1.2). Catalysed by alanine transaminase: Gpt (101713635), Gpt2 (101699130).
- 2-Oxoglutarate => L-Glutamate. L-Aspartate + 2-Oxoglutarate <=> Oxaloacetate + L-Glutamate (R00355, EC 2.6.1.1). Catalysed by aspartate aminotransferase, cytoplasmic: Got1 (101713030), Got1l1 (101721522); aspartate aminotransferase, mitochondrial: Got2 (101712695).

Compounds on the reference map, across all species
CO2; Ammonia; L-Glutamate; 2-Oxoglutarate; L-Aspartate; L-Arginine; L-Glutamine; L-Ornithine; Urea; Fumarate; Carbamoyl phosphate; L-Citrulline; N-Acetylornithine; N-Acetyl-L-glutamate; Urea-1-carboxylate; N-Acetyl-L-glutamate 5-semialdehyde; N-(L-Arginino)succinate; N-Acetyl-L-glutamate 5-phosphate; N-Acetyl-L-citrulline; LysW-L-glutamate; LysW-L-glutamyl 5-phosphate; LysW-L-glutamate 5-semialdehyde; LysW-L-ornithine

Modules complete in this genome
- Urea cycle (M00029)
- Arginine biosynthesis, ornithine => arginine (M00844)

Related pathways
- Citrate cycle (TCA cycle); Pyrimidine metabolism; Alanine, aspartate and glutamate metabolism; Arginine and proline metabolism; D-Amino acid metabolism; Nitrogen metabolism
